AGORA2 Clostridium viride DSM 6836: genome-scale metabolic model of Clostridium viride DSM 6836 (version 2.01)
AGORA2 reconstructs the metabolism of human-associated microbes: drafts from KBase/ModelSEED refined with the DEMETER pipeline (Heinken et al. 2023, PMID 36658342).

The model has 1031 reactions, 1004 metabolites and 539 genes. Metabolites by compartment: cytosol 897, extracellular space 107.

Subsystems (reactions, genes):
- Glycerophospholipid metabolism: 138, 14
- Exchange/demand reaction: 116, 106
- Transport, extracellular: 114, 66
- Fatty acid synthesis: 110, 10
- Cell wall biosynthesis: 52, 23
- Nucleotide interconversion: 40, 26
- Valine, leucine, and isoleucine metabolism: 25, 19
- Glycolysis/gluconeogenesis: 23, 27
- Folate metabolism: 23, 17
- Arginine and proline metabolism: 19, 21
- Peptide metabolism: 18, 1
- Glycine, serine, alanine, and threonine metabolism: 17, 28
- Pyruvate metabolism: 14, 29
- NAD metabolism: 14, 10
- Histidine metabolism: 14, 13
- Methionine and cysteine metabolism: 13, 14
- Pyrimidine synthesis: 13, 23
- Terpenoid backbone biosynthesis: 12, 8
- Pentose phosphate pathway: 12, 11
- Valerate metabolism: 11, 0
- CoA synthesis: 11, 10
- Purine synthesis: 11, 11
- Phenylalanine metabolism: 11, 11
- Purine catabolism: 10, 11
- Vitamin B6 metabolism: 9, 7
- Tryptophan metabolism: 9, 11
- Aminosugar metabolism: 9, 10
- Ubiquinone and other terpenoid-quinone biosynthesis: 9, 0
- Vitamin B2 metabolism: 9, 8
- Propanoate metabolism: 8, 9
- Fatty acid oxidation: 8, 5
- Alanine and aspartate metabolism: 8, 12
- Vitamin B12 metabolism: 7, 1
- Lysine metabolism: 7, 5
- Urea cycle: 7, 7
- Fructose and mannose metabolism: 7, 9
- Butanoate metabolism: 6, 14
- Glutamate metabolism: 6, 11
- Reactions with no subsystem: 6, 7
- Pyrimidine catabolism: 6, 5
- Thiamine metabolism: 6, 7
- Unassigned: 5, 5
- Tyrosine metabolism: 4, 14
- Beta-alanine metabolism: 4, 6
- Biotin metabolism: 4, 6
- Pentose and glucuronate interconversions: 4, 6
- Starch and sucrose metabolism: 4, 2
- Cholesterol metabolism: 4, 4
- Citric acid cycle: 4, 4
- Glutathione metabolism: 3, 2
- Nucleotide salvage pathway: 3, 2
- Galactose metabolism: 2, 1
- Glyoxylate and dicarboxylate metabolism: 2, 2
- ROS detoxification: 2, 3
- Sulfur metabolism: 2, 4
- Aminobenzoate degradation: 1, 1
- Heme synthesis: 1, 1
- tRNA Charging: 1, 1
- Tetrahydrobiopterin metabolism: 1, 3
- Miscellaneous: 1, 1
- Lipopolysaccharide biosynthesis: 1, 1
- Taurine and hypotaurine metabolism: 1, 2
- O-glycan degradation: 1, 1
- Naphthalene degradation: 1, 1
- Oxidative phosphorylation: 1, 1
- Vitamin A metabolism: 1, 7
- Lipoate metabolism: 1, 1
- Carbon fixation in photosynthetic organisms: 1, 1
- Biosynthesis of siderophore group nonribosomal peptides: 1, 1
- Others: 1, 1
- Bile acid synthesis: 1, 7

Biomass reaction biomass203: 0.0079397 10-Formyltetrahydrofolate + 0.0079397 2-Demethylmenaquinone 8 + 0.0079397 5-Methyltetrahydrofolate + 0.0079397 acyl carrier protein + 0.0018061 Peptidoglycan polymer (n subunits) + 0.0079397 Adenosylcobalamin + 0.0018061 Anteisoheptadecanoyllipoteichoic acid (n=24), linked, unsubstituted + 0.0018061 Anteisoheptadecanoyllipoteichoic acid (n=24), linked, N-acetyl-D-glucosamine + 0.0018061 Anteisoheptadecanoyllipoteichoic acid (n=24), linked, D-alanine substituted + 0.0018061 Anteisoheptadecanoyllipoteichoic acid (n=24), linked, glucose substituted + 0.26756 L-alanine + 0.0079397 S-Adenosyl-L-methionine + 0.1934 L-arginine + 0.14833 L-asparagine + 0.14833 L-aspartate + 41.2914 ATP + 0.0079397 calcium(2+) + 0.0079397 Chloride + 0.0085871 cardiolipin (tetraoctadecanoyl, n-C18:0) + 0.0085871 cardiolipin (14-methyl-hexadecanoyl, anteiso-C17) + 0.0085871 cardiolipin (15-methyl-hexadecanoyl, iso-C17) + 0.0079397 Coenzyme A + 0.0079397 Co2+ + 0.026124 CTP + 0.0079397 Cu2+ + 0.056954 L-cysteine + 0.01363 dATP + 0.013244 dCTP + 0.013244 dGTP + DNA replication + 0.01363 dTTP + 0.0079397 Flavin adenine dinucleotide oxidized + 0.0079397 Fe2+ + 0.0079397 Fe3+ + 0.26101 L-glutamine + 0.26101 L-glutamate + 0.40933 Glycine + 0.0018061 glycerol teichoic acid (n=45), linked, unsubstituted + 0.0018061 glycerol teichoic acid (n=45), linked, D-ala substituted + 0.0018061 glycerol teichoic acid (n=45), linked, glucose substituted + 0.0079397 Reduced glutathione + 0.042403 GTP + 41.257 proton + 0.081948 L-histidine + 0.0018061 Isoheptadecanoyllipoteichoic acid (n=24), linked, unsubstituted + 0.0018061 Isoheptadecanoyllipoteichoic acid (n=24), linked, N-acetyl-D-glucosamine + 0.0018061 Isoheptadecanoyllipoteichoic acid (n=24), linked, D-alanine substituted + 0.0018061 Isoheptadecanoyllipoteichoic acid (n=24), linked, glucose substituted + 0.27043 L-isoleucine + 0.0079397 potassium + 0.34746 L-leucine + 0.3237 L-lysine + 0.1135 L-methionine + 0.0079397 magnesium + 0.0079397 Mn2+ + 0.0079397 Menaquinone 8 + 0.0079397 Nicotinamide adenine dinucleotide + 0.0079397 Nicotinamide adenine dinucleotide phosphate + 0.0085871 phosphatidylethanolamine (dioctadecanoyl, n-C18:0) + 0.0085871 Phosphatidylethanolamine (14-methyl-hexadecanoyl, anteiso-C17) + 0.0085871 Phosphatidylethanolamine (15-methyl-hexadecanoyl, iso-C17) + 0.0085871 Phosphatidylglycerol (dioctadecanoyl, n-C18:0) + 0.0085871 Phosphatidylglycerol (14-methyl-hexadecanoyl, anteiso-C17) + 0.0085871 Phosphatidylglycerol (15-methyl-hexadecanoyl, iso-C17) + 0.17619 L-phenylalanine + 0.0079397 Protoheme + 0.16103 L-proline + Protein biosynthesis + 0.0079397 Putrescine + 0.0079397 Pyridoxal 5-phosphate + 0.0079397 Ubiquinone-8 + 0.0079397 Riboflavin + RNA transcription + 0.21675 L-serine + 0.0079397 Siroheme + 0.0079397 sulfate + 0.0079397 Spermidine + 0.0018061 Stearoyllipoteichoic acid (n=24), linked, unsubstituted + 0.0018061 Stearoyllipoteichoic acid (n=24), linked, N-acetyl-D-glucosamine + 0.0018061 Stearoyllipoteichoic acid (n=24), linked, D-alanine substituted + 0.0018061 Stearoyllipoteichoic acid (n=24), linked, glucose substituted + 0.0018061 minor teichoic acid (acetylgalactosamine glucose phosphate, n=30) + 0.0079397 5,6,7,8-Tetrahydrofolate + 0.0079397 Thiamine diphosphate + 0.18684 L-threonine + 0.054496 L-tryptophan + 0.11104 L-tyrosine + 0.0018061 Undecaprenyl diphosphate + 0.028225 UTP + 0.30772 L-valine + 0.0079397 Zinc => 0.0072242 Peptidoglycan polymer (n-1 subunits) + 41.257 ADP + 0.0079397 apoprotein + Produced biomass + 0.0079397 Cobinamide + 0.0079397 5,6-Dimethylbenzimidazole + 45.354 Water + 41.2491 hydrogenphosphate + 0.18489 Diphosphate